Organism: Aspergillus carbonarius ITEM 5010. Proteins placed by automatic annotation (unreviewed entries).

Other members. Genes: ASPCADRAFT_210166 (A0A1R3REM0)

Pathway: IMP biosynthesis via salvage pathway (purine metabolism) in Aspergillus carbonarius ITEM 5010.
